L-arginine biosynthesis in Candidatus Aramenus sulfurataquae

Class: Amino-acid biosynthesis. Proteins placed by automatic annotation (unreviewed entries).

Sub-pathway: carbamoyl phosphate from bicarbonate
Step 1 of 1: carbamoyl-phosphate synthase (glutamine-hydrolyzing) (EC 6.3.5.5). Genes: carA (ASUL_00460, W7KL32)
  hydrogencarbonate + L-glutamine + 2 ATP + H2O = carbamoyl phosphate + L-glutamate + 2 ADP + phosphate + 2 H(+) [RHEA:18633]
  L-glutamine + H2O = L-glutamate + NH4(+) [RHEA:15889]
Step 1 of 1: carbamoyl-phosphate synthase (glutamine-hydrolyzing) (EC 6.3.5.5); carbamoyl-phosphate synthase (ammonia) (EC 6.3.4.16). Genes: carB (ASUL_00465, W7KXN5)
  hydrogencarbonate + L-glutamine + 2 ATP + H2O = carbamoyl phosphate + L-glutamate + 2 ADP + phosphate + 2 H(+) [RHEA:18633]
  hydrogencarbonate + NH4(+) + 2 ATP = carbamoyl phosphate + 2 ADP + phosphate + 2 H(+) [RHEA:18029]

Sub-pathway: L-arginine from L-ornithine and carbamoyl phosphate
Step 2 of 3: argininosuccinate synthase (EC 6.3.4.5). Genes: argG (ASUL_00450, W7KPN9)
  L-citrulline + L-aspartate + ATP = 2-(N(omega)-L-arginino)succinate + AMP + diphosphate + H(+) [RHEA:10932]
Step 3 of 3: argininosuccinate lyase (EC 4.3.2.1). Genes: argH (ASUL_00455, W7L8J4)
  2-(N(omega)-L-arginino)succinate = fumarate + L-arginine [RHEA:24020]

Not placed at a step:
Member: [amino-group carrier protein]-L-2-aminoadipate 6-kinase (EC 2.7.2.17); [amino-group carrier protein]-L-glutamate 6-kinase (EC 2.7.2.19). Genes: lysZ (ASUL_05396, W7KVV3)
  [amino-group carrier protein]-C-terminal-N-(1,4-dicarboxybutan-1-yl)-L-glutamine + ATP = [amino-group carrier protein]-C-terminal-N-(1-carboxy-5-phosphooxy-5-oxopentan-1-yl)-L-glutamine + ADP [RHEA:41944]
  [amino-group carrier protein]-C-terminal-gamma-(L-glutamyl)-L-glutamate + ATP = [amino-group carrier protein]-C-terminal-gamma-(5-phospho-L-glutamyl)-L-glutamate + ADP [RHEA:52632]
Member: [amino group carrier protein]-lysine hydrolase (EC 3.5.1.130); [amino group carrier protein]-ornithine hydrolase (EC 3.5.1.132). Genes: lysK (ASUL_05421, W7KVV5)
  [amino-group carrier protein]-C-terminal-gamma-(L-lysyl)-L-glutamate + H2O = [amino-group carrier protein]-C-terminal-L-glutamate + L-lysine [RHEA:48684]
  [amino-group carrier protein]-C-terminal-gamma-(L-ornithyl)-L-glutamate + H2O = [amino-group carrier protein]-C-terminal-L-glutamate + L-ornithine [RHEA:52676]
Member: [amino-group carrier protein]-5-phospho-L-glutamate reductase (EC 1.2.1.106); [amino-group carrier protein]-6-phospho-L-2-aminoadipate reductase (EC 1.2.1.103). Genes: argC (ASUL_05391, W7KJ71)
  [amino-group carrier protein]-C-terminal-gamma-(L-glutamyl-5-semialdehyde)-L-glutamate + phosphate + NADP(+) = [amino-group carrier protein]-C-terminal-gamma-(5-phospho-L-glutamyl)-L-glutamate + NADPH + H(+) [RHEA:52668]
  [amino-group carrier protein]-C-terminal-N-(1-carboxy-5-oxopentan-1-yl)-L-glutamine + phosphate + NADP(+) = [amino-group carrier protein]-C-terminal-N-(1-carboxy-5-phosphooxy-5-oxopentan-1-yl)-L-glutamine + NADPH + H(+) [RHEA:41948]
Member: [amino-group carrier protein]-gamma-(L-ornithyl)-L-glutamate aminotransferase (EC 2.6.1.124); [amino group carrier protein]-gamma-(L-lysyl)-L-glutamate aminotransferase (EC 2.6.1.118). Genes: lysJ (ASUL_05416, W7KJ76)
  [amino-group carrier protein]-C-terminal-gamma-(L-ornithyl)-L-glutamate + 2-oxoglutarate = [amino-group carrier protein]-C-terminal-gamma-(L-glutamyl-5-semialdehyde)-L-glutamate + L-glutamate [RHEA:52672]
  [amino-group carrier protein]-C-terminal-gamma-(L-lysyl)-L-glutamate + 2-oxoglutarate = [amino-group carrier protein]-C-terminal-N-(1-carboxy-5-oxopentan-1-yl)-L-glutamine + L-glutamate [RHEA:41952]
